Clusters of the STRING functional association network
Organism: Corchorus olitorius
Each line gives the genes, then the name.

COLO4_32395, COLO4_30617, COLO4_28255, COLO4_21640, COLO4_00389 -> Domain in FBox and BRCT domain containing plant proteins, and Pathogenesis-related protein Bet v I family
COLO4_37360, COLO4_35266, COLO4_28798, COLO4_25653, COLO4_24625, COLO4_22034, COLO4_13133, COLO4_10239, COLO4_09619, COLO4_09297 -> Mixed, incl. DNA demethylase activity, and Pathogenesis-related protein Bet v I family
COLO4_35266, COLO4_28798, COLO4_22034, COLO4_10239, COLO4_09619 -> Mixed, incl. DNA demethylase activity, and Leucine Rich Repeat
COLO4_17297, COLO4_16205, COLO4_14910, COLO4_08610, COLO4_06509 -> Mixed, incl. Nuclear lamina, and Phosphatidylinositol-specific phospholipase C, X domain
COLO4_32922, COLO4_32543, COLO4_31801, COLO4_31567, COLO4_31473, COLO4_31314, COLO4_31199, COLO4_30713, COLO4_29329, COLO4_28698, COLO4_28394, COLO4_27638, COLO4_27636, COLO4_27552, COLO4_27389, COLO4_26990, COLO4_26717, COLO4_24814, COLO4_21631, COLO4_21634, COLO4_18721, COLO4_18536, COLO4_18416, COLO4_18023, COLO4_18021, COLO4_17240, COLO4_15917, COLO4_15899, COLO4_15713, COLO4_15093, COLO4_14335, COLO4_12963, COLO4_12379, COLO4_11920, COLO4_11919, COLO4_10745, COLO4_09909, COLO4_09396, COLO4_09399, COLO4_09373, COLO4_09428, COLO4_09097, COLO4_08939, COLO4_08782, COLO4_00266 -> Mixed, incl. F-box associated interaction domain, and Putative lipid-transfer protein DIR1-like
COLO4_32922, COLO4_32543, COLO4_31567, COLO4_31473, COLO4_31314, COLO4_31199, COLO4_29329, COLO4_28698, COLO4_27552, COLO4_27389, COLO4_26990, COLO4_26717, COLO4_24814, COLO4_21631, COLO4_21634, COLO4_18721, COLO4_18536, COLO4_18416, COLO4_18023, COLO4_18021, COLO4_17240, COLO4_15917, COLO4_15899, COLO4_15093, COLO4_14335, COLO4_12963, COLO4_12379, COLO4_11920, COLO4_11919, COLO4_10745, COLO4_09909, COLO4_09399, COLO4_09373, COLO4_09428, COLO4_09097, COLO4_08782, COLO4_00266 -> Mostly uncharacterized, incl. Putative lipid-transfer protein DIR1-like, and Polygalacturonase QRT3-like
COLO4_32922, COLO4_31567, COLO4_31473, COLO4_31314, COLO4_29329, COLO4_28698, COLO4_27552, COLO4_27389, COLO4_26990, COLO4_26717, COLO4_24814, COLO4_21631, COLO4_21634, COLO4_18721, COLO4_18536, COLO4_18023, COLO4_18021, COLO4_15917, COLO4_15899, COLO4_15093, COLO4_14335, COLO4_12963, COLO4_12379, COLO4_11920, COLO4_11919, COLO4_09909, COLO4_09373, COLO4_08782, COLO4_00266 -> Mostly uncharacterized, incl. Putative lipid-transfer protein DIR1-like, and Polygalacturonase QRT3-like
COLO4_31473, COLO4_31314, COLO4_29329, COLO4_28698, COLO4_27552, COLO4_26990, COLO4_26717, COLO4_21631, COLO4_21634, COLO4_18021, COLO4_15917, COLO4_14335, COLO4_12963, COLO4_11920, COLO4_11919, COLO4_09373, COLO4_08782 -> Mostly uncharacterized, incl. Polygalacturonase QRT3-like, and F-box associated domain, type 3
COLO4_31473, COLO4_31314, COLO4_28698, COLO4_26990, COLO4_21631, COLO4_15917, COLO4_14335, COLO4_11920, COLO4_11919, COLO4_09373, COLO4_08782 -> Mixed, incl. Protein of unknown function DUF2921, and F-box associated domain, type 3
COLO4_31473, COLO4_28698, COLO4_26990, COLO4_15917, COLO4_14335, COLO4_09373 -> Mixed, incl. Protein of unknown function DUF2921, and Regulation of DNA-templated transcription, initiation
COLO4_32922, COLO4_31567, COLO4_27389, COLO4_24814, COLO4_18023, COLO4_15899, COLO4_15093, COLO4_12379, COLO4_09909, COLO4_00266 -> Mixed, incl. Putative lipid-transfer protein DIR1-like, and Polygalacturonase QRT3-like
COLO4_32922, COLO4_31567, COLO4_18023, COLO4_15093, COLO4_00266 -> Mixed, incl. Polygalacturonase QRT3-like, and Putative lipid-transfer protein DIR1-like
COLO4_27389, COLO4_24814, COLO4_15899, COLO4_12379, COLO4_09909 -> Mixed, incl. Protein of unknown function DUF2921, and Putative lipid-transfer protein DIR1-like
COLO4_31199, COLO4_18416, COLO4_17240, COLO4_10745, COLO4_09428 -> Mixed, incl. Protein NLP, and Protein kinase inhibitor activity
COLO4_31801, COLO4_30713, COLO4_28394, COLO4_27638, COLO4_09396 -> Mixed, incl. F-box associated domain, type 3, and Methyltransferase, alpha-helical capping domain
COLO4_29785, COLO4_26664, COLO4_21863, COLO4_20477, COLO4_19284, COLO4_14909, COLO4_14789, COLO4_12462, COLO4_09344, COLO4_07189, COLO4_00302 -> Mostly uncharacterized, incl. Peptidase M50B-like, and Glucomannan 4-beta-mannosyltransferase activity
COLO4_35753, COLO4_35728, COLO4_35114, COLO4_35010, COLO4_34435, COLO4_33997, COLO4_32575, COLO4_31189, COLO4_30185, COLO4_29257, COLO4_28379, COLO4_28235, COLO4_28000, COLO4_27719, COLO4_27720, COLO4_27717, COLO4_26961, COLO4_26715, COLO4_23510, COLO4_23330, COLO4_23308, COLO4_22521, COLO4_21638, COLO4_20203, COLO4_19725, COLO4_19658, COLO4_18306, COLO4_16487, COLO4_15070, COLO4_15038, COLO4_14961, COLO4_14880, COLO4_14754, COLO4_14755, COLO4_14802, COLO4_14643, COLO4_14626, COLO4_14607, COLO4_14606, COLO4_14583, COLO4_13964, COLO4_12950, COLO4_12257, COLO4_11671, COLO4_10034, COLO4_09937, COLO4_09905, COLO4_08097, COLO4_07088, COLO4_07151, COLO4_06569, COLO4_06225, COLO4_04862, COLO4_02846, COLO4_00129 -> Mixed, incl. F-box associated, and Toxin activity
COLO4_35753, COLO4_35728, COLO4_35010, COLO4_34435, COLO4_33997, COLO4_32575, COLO4_31189, COLO4_28235, COLO4_28000, COLO4_27719, COLO4_27720, COLO4_27717, COLO4_23510, COLO4_23308, COLO4_22521, COLO4_20203, COLO4_19658, COLO4_15070, COLO4_15038, COLO4_14961, COLO4_14626, COLO4_14607, COLO4_14606, COLO4_14583, COLO4_13964, COLO4_12257, COLO4_11671, COLO4_07088, COLO4_07151, COLO4_06569, COLO4_06225, COLO4_04862, COLO4_02846 -> Mixed, incl. Toxin activity, and F-box associated
COLO4_35753, COLO4_35728, COLO4_35010, COLO4_34435, COLO4_32575, COLO4_31189, COLO4_28235, COLO4_28000, COLO4_27719, COLO4_27720, COLO4_27717, COLO4_23308, COLO4_22521, COLO4_20203, COLO4_19658, COLO4_15070, COLO4_14961, COLO4_14626, COLO4_14607, COLO4_14606, COLO4_13964, COLO4_12257, COLO4_07088, COLO4_06569, COLO4_06225, COLO4_04862, COLO4_02846 -> Mostly uncharacterized, incl. Toxin activity, and Response to anoxia
COLO4_35753, COLO4_35010, COLO4_31189, COLO4_28235, COLO4_28000, COLO4_27719, COLO4_27717, COLO4_23308, COLO4_15070, COLO4_14961, COLO4_14626, COLO4_14607, COLO4_14606, COLO4_12257, COLO4_07088, COLO4_06569, COLO4_02846 -> Mostly uncharacterized, incl. Toxin activity, and Response to anoxia
COLO4_35753, COLO4_35010, COLO4_31189, COLO4_28235, COLO4_27719, COLO4_27717, COLO4_23308, COLO4_14961, COLO4_14607, COLO4_07088, COLO4_06569, COLO4_02846 -> Mixed, incl. Toxin activity, and Response to anoxia
COLO4_28235, COLO4_27719, COLO4_14961, COLO4_14607, COLO4_07088, COLO4_06569 -> Mixed, incl. Protein of unknown function DUF1262, and Endoplasmic reticulum localization
COLO4_29785, COLO4_21863, COLO4_20477, COLO4_12462, COLO4_00302 -> Mixed, incl. IQ domain-containing protein IQM, and SBP domain
COLO4_28000, COLO4_15070, COLO4_14626, COLO4_14606, COLO4_12257 -> Mixed, incl. Negative regulation of protein catabolic process, and F-box associated
COLO4_32575, COLO4_20203, COLO4_19658, COLO4_06225, COLO4_04862 -> Mixed, incl. Protein of unknown function DUF688, and F-box associated
COLO4_35114, COLO4_30185, COLO4_29257, COLO4_26961, COLO4_26715, COLO4_23330, COLO4_18306, COLO4_16487, COLO4_14880, COLO4_14754, COLO4_14755, COLO4_14643, COLO4_12950, COLO4_10034, COLO4_09937, COLO4_09905, COLO4_08097, COLO4_00129 -> Mostly uncharacterized, incl. UBA-like domain DUF1421, and Late embryogenesis abundant protein
COLO4_26961, COLO4_18306, COLO4_16487, COLO4_14754, COLO4_14755, COLO4_14643, COLO4_12950, COLO4_10034, COLO4_09937, COLO4_08097, COLO4_00129 -> Mixed, incl. Galactose oxidase/kelch, beta-propeller, and Negative regulation of protein catabolic process
COLO4_18306, COLO4_14754, COLO4_12950, COLO4_10034, COLO4_08097, COLO4_00129 -> Mostly uncharacterized, incl. Galactose oxidase/kelch, beta-propeller
COLO4_35114, COLO4_30185, COLO4_29257, COLO4_26715, COLO4_23330, COLO4_14880, COLO4_09905 -> Mixed, incl. UBA-like domain DUF1421, and Late embryogenesis abundant protein
COLO4_22240, COLO4_22267, COLO4_21641, COLO4_18823, COLO4_18719, COLO4_17429, COLO4_16363, COLO4_14582, COLO4_14602, COLO4_12871, COLO4_12390, COLO4_11922 -> Mostly uncharacterized, incl. Regulation of heme biosynthetic process, and Anthocyanin-containing compound biosynthetic process
COLO4_22240, COLO4_22267, COLO4_21641, COLO4_18719, COLO4_17429, COLO4_14582, COLO4_14602 -> Mixed, incl. Regulation of heme biosynthetic process, and Anthocyanin-containing compound biosynthetic process
COLO4_18823, COLO4_16363, COLO4_12871, COLO4_12390, COLO4_11922 -> Mixed, incl. U1-like zinc finger, and RING-H2 finger protein ATL20-22-like
COLO4_35658, COLO4_22781, COLO4_18477, COLO4_14833, COLO4_14816 -> Mixed, incl. Protein CHUP1-like, and Fusaric acid resistance protein-like
COLO4_35604, COLO4_35245, COLO4_34248, COLO4_28966, COLO4_25030, COLO4_24920, COLO4_23751, COLO4_23032, COLO4_22245, COLO4_21853, COLO4_21639, COLO4_21605, COLO4_20081, COLO4_18880, COLO4_17308, COLO4_17232, COLO4_15445, COLO4_15066, COLO4_14733, COLO4_14584, COLO4_14601, COLO4_11353, COLO4_11036, COLO4_09452, COLO4_04942, COLO4_00371 -> Mostly uncharacterized, incl. Galactose oxidase/kelch, beta-propeller, and Glycine rich protein
COLO4_35604, COLO4_35245, COLO4_34248, COLO4_28966, COLO4_25030, COLO4_24920, COLO4_23751, COLO4_22245, COLO4_21853, COLO4_21639, COLO4_20081, COLO4_18880, COLO4_17308, COLO4_15445, COLO4_14601, COLO4_11353, COLO4_11036, COLO4_04942, COLO4_00371 -> Mostly uncharacterized, incl. Glycine rich protein, and Peptidase C26, gamma-glutamyl-gamma-aminobutyrate hydrolase PuuD-like
COLO4_34248, COLO4_24920, COLO4_23751, COLO4_22245, COLO4_21853, COLO4_21639, COLO4_20081, COLO4_18880, COLO4_15445, COLO4_14601, COLO4_11353, COLO4_11036, COLO4_00371 -> Mostly uncharacterized, incl. Peptidase C26, gamma-glutamyl-gamma-aminobutyrate hydrolase PuuD-like, and Basic helix-loop-helix leucine zipper transcription factor
COLO4_34248, COLO4_18880, COLO4_15445, COLO4_11353, COLO4_11036 -> Mixed, incl. Peptidase C26, gamma-glutamyl-gamma-aminobutyrate hydrolase PuuD-like, and B3 DNA binding domain
COLO4_24920, COLO4_22245, COLO4_20081, COLO4_14601, COLO4_00371 -> Mixed, incl. Basic helix-loop-helix leucine zipper transcription factor, and Negative regulation of protein catabolic process
COLO4_21605, COLO4_17232, COLO4_15066, COLO4_14733, COLO4_09452 -> Mixed, incl. Protein of unknown function (DUF295), and Negative regulation of protein catabolic process
COLO4_38592, COLO4_37336, COLO4_34969, COLO4_34505, COLO4_34277, COLO4_33896, COLO4_33015, COLO4_32999, COLO4_32555, COLO4_32355, COLO4_31811, COLO4_31796, COLO4_30490, COLO4_30405, COLO4_30152, COLO4_29077, COLO4_29100, COLO4_29072, COLO4_28876, COLO4_26340, COLO4_25570, COLO4_24815, COLO4_24533, COLO4_23770, COLO4_23769, COLO4_23744, COLO4_23737, COLO4_23511, COLO4_22402, COLO4_20985, COLO4_20416, COLO4_19187, COLO4_19144, COLO4_18783, COLO4_18798, COLO4_17459, COLO4_15716, COLO4_14879, COLO4_14693, COLO4_14578, COLO4_13967, COLO4_13148, COLO4_13144, COLO4_13147, COLO4_13136, COLO4_13135, COLO4_12453, COLO4_11924, COLO4_11698, COLO4_11702, COLO4_11072, COLO4_09862, COLO4_09542, COLO4_09545, COLO4_09401, COLO4_09388, COLO4_07836, COLO4_03599, COLO4_03624 -> Mixed, incl. Terpene synthase family, metal binding domain, and F-box associated interaction domain
